# Protein translocation > endoplasmic reticulum > co-translational insertion system > SRP (signal recognition particle) complex > component SRP9

Organism: Actinidia chinensis
Source: MapMan bin assignment (PLAZA 5.0)

Genes assigned to this bin (2):
- Actinidia21168
- Actinidia24948

Identifier: 23.3.1.1.3
Parent bin: Protein translocation > endoplasmic reticulum > co-translational insertion system > SRP (signal recognition particle) complex
